Chorismate biosynthesis in Saccharopolyspora terrae

Class: Metabolic intermediate biosynthesis. Proteins placed by automatic annotation (unreviewed entries).

Sub-pathway: chorismate from D-erythrose 4-phosphate and phosphoenolpyruvate
Step 1 of 7: 3-deoxy-7-phosphoheptulonate synthase (EC 2.5.1.54). Genes: E1181_04290 (A0A4R4VT95)
  D-erythrose 4-phosphate + phosphoenolpyruvate + H2O = 7-phospho-2-dehydro-3-deoxy-D-arabino-heptonate + phosphate [RHEA:14717]
Step 2 of 7: 3-dehydroquinate synthase (EC 4.2.3.4). Genes: aroB (E1181_22265, A0A4R4VD32)
  7-phospho-2-dehydro-3-deoxy-D-arabino-heptonate = 3-dehydroquinate + phosphate [RHEA:21968]
Step 3 of 7: 3-dehydroquinate dehydratase (EC 4.2.1.10). Genes: aroQ (E1181_22260, A0A4R4VRB9)
  3-dehydroquinate = 3-dehydroshikimate + H2O [RHEA:21096]
Step 4 of 7: shikimate dehydrogenase (NADP(+)) (EC 1.1.1.25). Genes: aroE (E1181_17865, A0A4V6PCM5)
  shikimate + NADP(+) = 3-dehydroshikimate + NADPH + H(+) [RHEA:17737]
Step 5 of 7: shikimate kinase (EC 2.7.1.71). Genes: aroK (E1181_22270, A0A4R4VBZ3)
  shikimate + ATP = 3-phosphoshikimate + ADP + H(+) [RHEA:13121]
Step 6 of 7: 3-phosphoshikimate 1-carboxyvinyltransferase (EC 2.5.1.19). Genes: aroA (E1181_07525, A0A4R4W4N4)
  3-phosphoshikimate + phosphoenolpyruvate = 5-O-(1-carboxyvinyl)-3-phosphoshikimate + phosphate [RHEA:21256]
Step 7 of 7: chorismate synthase (EC 4.2.3.5). Genes: aroC (E1181_22275, A0A4R4VIV1)
  5-O-(1-carboxyvinyl)-3-phosphoshikimate = chorismate + phosphate [RHEA:21020]
